Organism: Xenopus tropicalis

Receptors in cell-cell communication lists:
1. lrrtm4: listed by ConnectomeDB2025; inferred from the human pair; PMID 23911103

Ligand: gpc5